Molybdopterin biosynthesis in Malikia spinosa

Class: Cofactor biosynthesis. Proteins placed by automatic annotation (unreviewed entries).

Member: molybdopterin synthase (EC 2.8.1.12). Genes: C6P61_05585 (A0A2S9KGH8)
  2 [molybdopterin-synthase sulfur-carrier protein]-C-terminal-Gly-aminoethanethioate + cyclic pyranopterin phosphate + H2O = molybdopterin + 2 [molybdopterin-synthase sulfur-carrier protein]-C-terminal Gly-Gly + 2 H(+) [RHEA:26333]
Member: molybdopterin adenylyltransferase (EC 2.7.7.75). Genes: C6P61_13240 (A0A2S9KC86)
  molybdopterin + ATP + H(+) = adenylyl-molybdopterin + diphosphate [RHEA:31331]
Member: molybdopterin molybdotransferase (EC 2.10.1.1). Genes: C6P61_11015 (A0A2S9KDD1), C6P61_05575 (A0A2S9KGG7)
  adenylyl-molybdopterin + molybdate = Mo-molybdopterin + AMP + H(+) [RHEA:35047]
Member: GTP 3',8-cyclase (EC 4.1.99.22). Genes: moaA (C6P61_11025, A0A2S9KD99)
  GTP + AH2 + S-adenosyl-L-methionine = (8S)-3',8-cyclo-7,8-dihydroguanosine 5'-triphosphate + 5'-deoxyadenosine + L-methionine + A + H(+) [RHEA:49576]
Member: cyclic pyranopterin monophosphate synthase (EC 4.6.1.17). Genes: moaC (C6P61_03815, A0A2S9KHA4)
  (8S)-3',8-cyclo-7,8-dihydroguanosine 5'-triphosphate = cyclic pyranopterin phosphate + diphosphate [RHEA:49580]
